Pathway: Phenylalanine, tyrosine and tryptophan biosynthesis - Candidatus Vallotiella adelgis
KEGG pathway vcv00400
Organism: Candidatus Vallotiella adelgis (Prokaryotes > Bacteria > Betaproteobacteria > Vallotiella)
Genes are placed on KEGG's reference pathway by orthology. The organism may not use every step.
Class: Metabolism > Amino acid metabolism

## Shikimate pathway, phosphoenolpyruvate + erythrose-4P => chorismate (module M00022, complete in this genome)
(1) Phosphoenolpyruvate + D-Erythrose 4-phosphate => 2-Dehydro-3-deoxy-D-arabino-heptonate 7-phosphate. Phosphoenolpyruvate + D-Erythrose 4-phosphate + H2O <=> 2-Dehydro-3-deoxy-D-arabino-heptonate 7-phosphate + Orthophosphate (R01826, EC 2.5.1.54). Catalysed by 3-deoxy-7-phosphoheptulonate synthase: aroG (GJV44_00409).
(2) 2-Dehydro-3-deoxy-D-arabino-heptonate 7-phosphate => 3-Dehydroquinate. 2-Dehydro-3-deoxy-D-arabino-heptonate 7-phosphate <=> 3-Dehydroquinate + Orthophosphate (R03083, EC 4.2.3.4). Catalysed by 3-dehydroquinate synthase: aroB (GJV44_00525).
(3) 3-Dehydroquinate <=> 3-Dehydroshikimate. 3-Dehydroquinate <=> 3-Dehydroshikimate + H2O (R03084, EC 4.2.1.10). Catalysed by 3-dehydroquinate dehydratase II: aroQ (GJV44_00440).
(4) 3-Dehydroshikimate <=> Shikimate. Shikimate + NADP+ <=> 3-Dehydroshikimate + NADPH + H+ (R02413, EC 1.1.1.25). Catalysed by shikimate dehydrogenase: aroE (GJV44_00438).
(5) Shikimate => Shikimate 3-phosphate. ATP + Shikimate <=> ADP + Shikimate 3-phosphate (R02412, EC 2.7.1.71). Catalysed by shikimate kinase: aroK (GJV44_00526).
(6) Shikimate 3-phosphate <=> 5-O-(1-Carboxyvinyl)-3-phosphoshikimate. Phosphoenolpyruvate + Shikimate 3-phosphate <=> Orthophosphate + 5-O-(1-Carboxyvinyl)-3-phosphoshikimate (R03460, EC 2.5.1.19). Catalysed by 3-phosphoshikimate 1-carboxyvinyltransferase: aroA (GJV44_00313).
(7) 5-O-(1-Carboxyvinyl)-3-phosphoshikimate => Chorismate. 5-O-(1-Carboxyvinyl)-3-phosphoshikimate <=> Chorismate + Orthophosphate (R01714, EC 4.2.3.5). Catalysed by chorismate synthase: aroC (GJV44_00212).

## Phenylalanine biosynthesis, chorismate => phenylpyruvate => phenylalanine (module M00024, complete in this genome)
(1) Chorismate <=> Prephenate (R01715, EC 5.4.99.5). Catalysed by chorismate mutase / prephenate dehydratase: pheA (GJV44_00314).
(2) Prephenate => Phenylpyruvate. Prephenate <=> Phenylpyruvate + H2O + CO2 (R01373, EC 4.2.1.51). Catalysed by chorismate mutase / prephenate dehydratase: pheA.
(3) Phenylpyruvate <=> L-Phenylalanine. L-Phenylalanine + 2-Oxoglutarate <=> Phenylpyruvate + L-Glutamate (R00694, EC 2.6.1.57, 2.6.1.9). Catalysed by histidinol-phosphate aminotransferase: hisC2 (GJV44_00514); aromatic-amino-acid transaminase: GJV44_p00010.

## Tryptophan biosynthesis, chorismate => tryptophan (module M00023, partly present)
(1) Chorismate => Anthranilate. Reaction R00985 or R00986. No gene is listed for this step.
(2) Anthranilate <=> N-(5-Phospho-D-ribosyl)anthranilate. N-(5-Phospho-D-ribosyl)anthranilate + Diphosphate <=> Anthranilate + 5-Phospho-alpha-D-ribose 1-diphosphate (R01073, EC 2.4.2.18). Catalysed by anthranilate phosphoribosyltransferase: trpD (GJV44_00490).
(3) N-(5-Phospho-D-ribosyl)anthranilate <=> 1-(2-Carboxyphenylamino)-1-deoxy-D-ribulose 5-phosphate (R03509, EC 5.3.1.24). Catalysed by phosphoribosylanthranilate isomerase: trpF (GJV44_00624).
(4) 1-(2-Carboxyphenylamino)-1-deoxy-D-ribulose 5-phosphate <=> Indoleglycerol phosphate. 1-(2-Carboxyphenylamino)-1-deoxy-D-ribulose 5-phosphate <=> Indoleglycerol phosphate + CO2 + H2O (R03508, EC 4.1.1.48). Catalysed by indole-3-glycerol phosphate synthase: trpC (GJV44_00491).
(5) Indoleglycerol phosphate <=> L-Tryptophan. L-Serine + Indoleglycerol phosphate <=> L-Tryptophan + D-Glyceraldehyde 3-phosphate + H2O (R02722, EC 4.2.1.20). Catalysed by tryptophan synthase alpha chain: trpA (GJV44_00621); tryptophan synthase beta chain: trpB (GJV44_00623).

## Further reactions
* 3-(4-Hydroxyphenyl)pyruvate <=> L-Tyrosine. L-Tyrosine + 2-Oxoglutarate <=> 3-(4-Hydroxyphenyl)pyruvate + L-Glutamate (R00734, EC 2.6.1.57, 2.6.1.9). Catalysed by histidinol-phosphate aminotransferase: hisC2; aromatic-amino-acid transaminase: GJV44_p00010.
* Prephenate => L-Arogenate. Oxaloacetate + L-Arogenate <=> L-Aspartate + Prephenate (R01731, EC 2.6.1.57). Catalysed by aromatic-amino-acid transaminase: GJV44_p00010.
* L-Arogenate => L-Phenylalanine. L-Arogenate <=> L-Phenylalanine + H2O + CO2 (R00691, EC 4.2.1.51). Catalysed by chorismate mutase / prephenate dehydratase: pheA.
* Indoleglycerol phosphate <=> Indole. Indoleglycerol phosphate <=> Indole + D-Glyceraldehyde 3-phosphate (R02340, EC 4.2.1.20). Catalysed by tryptophan synthase alpha chain: trpA; tryptophan synthase beta chain: trpB.
* Indole => L-Tryptophan. L-Serine + Indole <=> L-Tryptophan + H2O (R00674, EC 4.2.1.20). Catalysed by tryptophan synthase alpha chain: trpA; tryptophan synthase beta chain: trpB.

## Modules complete in this genome
* Shikimate pathway, phosphoenolpyruvate + erythrose-4P => chorismate (M00022)
* Phenylalanine biosynthesis, chorismate => phenylpyruvate => phenylalanine (M00024)
